Organism: Parapedobacter indicus. Proteins placed by automatic annotation (unreviewed entries).

Sub-pathway: N(2)-acetyl-L-ornithine from L-glutamate
Step 2 of 4: acetylglutamate kinase (EC 2.7.2.8). Genes: argB (SAMN05444682_108162, A0A1I3PUG4)
  N-acetyl-L-glutamate + ATP = N-acetyl-L-glutamyl 5-phosphate + ADP [RHEA:14629]
Step 3 of 4: N-acetyl-gamma-glutamyl-phosphate reductase (EC 1.2.1.38). Genes: argC (SAMN05444682_10811, A0A1I3PDV6)
  N-acetyl-L-glutamate 5-semialdehyde + phosphate + NADP(+) = N-acetyl-L-glutamyl 5-phosphate + NADPH + H(+) [RHEA:21588]

Sub-pathway: carbamoyl phosphate from bicarbonate
Step 1 of 1: carbamoyl-phosphate synthase (glutamine-hydrolyzing) (EC 6.3.5.5). Genes: carA (SAMN05444682_110204, A0A1I3S3A5)
  hydrogencarbonate + L-glutamine + 2 ATP + H2O = carbamoyl phosphate + L-glutamate + 2 ADP + phosphate + 2 H(+) [RHEA:18633]
  L-glutamine + H2O = L-glutamate + NH4(+) [RHEA:15889]

Sub-pathway: L-arginine from L-ornithine and carbamoyl phosphate
Step 3 of 3: argininosuccinate lyase (EC 4.3.2.1). Genes: argH (SAMN05444682_113119, A0A1I3TXB0)
  2-(N(omega)-L-arginino)succinate = fumarate + L-arginine [RHEA:24020]

Not placed at a step:
Member: N-succinylornithine carbamoyltransferase (EC 2.1.3.11). Genes: argF' (SAMN05444682_108163, A0A1I3PTY5)
  N(2)-succinyl-L-ornithine + carbamoyl phosphate = N(2)-succinyl-L-citrulline + phosphate + H(+) [RHEA:25884]
Other members. Genes: SAMN05444682_10812 (A0A1I3PDX3)

Pathway: L-arginine biosynthesis (amino-acid biosynthesis) in Parapedobacter indicus.
